Molybdopterin biosynthesis in Trinickia terrae

Class: Cofactor biosynthesis. Proteins placed by automatic annotation (unreviewed entries).

Member: molybdopterin synthase (EC 2.8.1.12). Genes: moaE (FAZ69_08630, A0A4U1I9P4)
  2 [molybdopterin-synthase sulfur-carrier protein]-C-terminal-Gly-aminoethanethioate + cyclic pyranopterin phosphate + H2O = molybdopterin + 2 [molybdopterin-synthase sulfur-carrier protein]-C-terminal Gly-Gly + 2 H(+) [RHEA:26333]
Member: molybdopterin adenylyltransferase (EC 2.7.7.75). Genes: FAZ69_23230 (A0A4U1HXU5)
  molybdopterin + ATP + H(+) = adenylyl-molybdopterin + diphosphate [RHEA:31331]
Member: molybdopterin molybdotransferase (EC 2.10.1.1). Genes: FAZ69_22990 (A0A4U1HUW9), FAZ69_08620 (A0A4U1I9L2)
  adenylyl-molybdopterin + molybdate = Mo-molybdopterin + AMP + H(+) [RHEA:35047]
Member: GTP 3',8-cyclase (EC 4.1.99.22). Genes: moaA (FAZ69_22980, A0A4U1HR09)
  GTP + AH2 + S-adenosyl-L-methionine = (8S)-3',8-cyclo-7,8-dihydroguanosine 5'-triphosphate + 5'-deoxyadenosine + L-methionine + A + H(+) [RHEA:49576]
Member: cyclic pyranopterin monophosphate synthase (EC 4.6.1.17). Genes: moaC (FAZ69_12620, A0A4U1I8P5)
  (8S)-3',8-cyclo-7,8-dihydroguanosine 5'-triphosphate = cyclic pyranopterin phosphate + diphosphate [RHEA:49580]
Other members. Genes: FAZ69_12585 (A0A4U1I957)
